IL-17 signaling pathway - Balaenoptera musculus (blue whale)
KEGG pathway bmus04657
Organism: Balaenoptera musculus (blue whale) (Eukaryotes > Animals > Mammals > Artiodactyla)
Derived from the reference map by orthology, which does not show that the pathway is active here.
Class: Organismal Systems > Immune system

The interleukin 17 (IL-17) family, a subset of cytokines consisting of IL-17A-F, plays crucial roles in both acute and chronic inflammatory responses. IL-17A, the hallmark cytokine of the newly defined T helper 17 (TH17) cell subset, has important roles in protecting the host against extracellular pathogens, but also promotes inflammatory pathology in autoimmune disease, whereas IL-17F is mainly involved in mucosal host defense mechanisms. IL-17E (IL-25) is an amplifier of Th2 immune responses. IL-17C has biological functions similar to those of IL-17A. The functions of IL-17B and IL-17D remain largely elusive. The IL-17 family signals via their correspondent receptors and activates downstream pathways that include NF-kappaB, MAPKs and C/EBPs to induce the expression of antimicrobial peptides, cytokines and chemokines. The receptor proximal adaptor Act1 (an NF-kappaB activator 1) is considered as the master mediator in IL-17A signaling. It is likely that Act1 is a common signal adaptor also shared by other members mediated signalings in this family.

Interactions and regulation (reference wiring, genes placed by orthology):
- The complex of IL17RA + IL17RB activates TRADD and the complex of TRAF6 + TRAF3IP2.
- TRADD activates FADD.
- FADD activates CASP3/CASP8/118889206 [CASP3].
- The complex of TRAF6 + TRAF3IP2 indirectly activates NFKB1/RELA and FOS group (FOS, FOSB, JUN, JUND, FOSL1).
- FOS group induces expression of IL4, IL5, IL13, CCL17 and 118886916 [CCL11].
- NFKB1/RELA induces expression of IL4, IL5, IL13, CCL17 and 118886916 [CCL11].
- TRAF3IP2 activates IL17A and IL17RA.
- IL17A activates the complex of IL17RA + IL17RC.
- The complex of IL17RA + IL17RC indirectly activates MAPK3/MAPK1 and GSK3B.
- The complex of IL17RA + IL17RC binds TRAF3IP2.
- TRAF3IP2 activates the complex of TRAF5 + TRAF2.
- TRAF3IP2 activates TRAF6 by ubiquitination.
- TRAF6 activates the complex of MAP3K7 + TAB3 + TAB2 and CEBPB.
- TRAF6 indirectly activates MAPK11 group (MAPK11, MAPK12, MAPK13, MAPK14, MAPK8, MAPK9, MAPK10, MAPK3, MAPK1, MAPK4, MAPK6, MAPK7, MAPK15, 118881456 [MAPK4_6], 118906220 [MAPK4_6]).
- The complex of MAP3K7 + TAB3 + TAB2 activates the complex of IKBKB + CHUK + IKBKG by phosphorylation.
- The complex of IKBKB + CHUK + IKBKG phosphorylates NFKBIA.
- MAPK11 group activates FOS group.
- FOS group induces expression of 118895157 [CXCL1_2_3]/118895677 [CXCL1_2_3]/118895684 [CXCL1_2_3], 118895221 [CXCL5_6], CXCL8, CXCL10, 118887527 [CCL2], CCL20, IL6, TNF, PTGS2, CSF3, CSF2, MUC5B/MUC5AC, 118886876 [S100A7], S100A8, S100A9, LCN2, MMP1, 118899355 [MMP3], MMP9 and MMP13.
- CEBPB induces expression of 118895157 [CXCL1_2_3]/118895677 [CXCL1_2_3]/118895684 [CXCL1_2_3], 118895221 [CXCL5_6], CXCL8, CXCL10, 118887527 [CCL2], CCL20, IL6, TNF, PTGS2, CSF3, CSF2, MUC5B/MUC5AC, 118886876 [S100A7], S100A8, S100A9, LCN2, MMP1, 118899355 [MMP3], MMP9 and MMP13.
- The complex of TRAF5 + TRAF2 activates ELAVL1.
- The complex of TRAF5 + TRAF2 inhibits SRSF1.
- GSK3B inhibits CEBPB by phosphorylation.
- MAPK3/MAPK1 inhibits CEBPB by phosphorylation.
- TRAF3 inhibits the complex of IL17RA + IL17RC.
- The complex of TNFAIP3 + ANAPC5 inhibits TRAF6.
- The complex of TNFAIP3 + ANAPC5 binds the complex of IL17RA + IL17RC.
- TBK1 inhibits TRAF3IP2 by phosphorylation.
- NFKB1/RELA induces expression of 118895157 [CXCL1_2_3]/118895677 [CXCL1_2_3]/118895684 [CXCL1_2_3], 118895221 [CXCL5_6], CXCL8, CXCL10, 118887527 [CCL2], CCL20, IL6, TNF, PTGS2, CSF3, CSF2, MUC5B/MUC5AC, 118886876 [S100A7], S100A8, S100A9, LCN2, MMP1, 118899355 [MMP3], MMP9 and MMP13.
- NFKB1/RELA dissociates from NFKBIA.
- IL17F activates the complex of IL17RA + IL17RC.
- TRAF4 inhibits TRAF3IP2.
- IKBKE activates TRAF3IP2 by phosphorylation.
- USP25 inhibits TRAF6 and the complex of TRAF5 + TRAF2.
- IL17C activates the complex of IL17RA + IL17RE.
- The complex of IL17RA + IL17RE activates the complex of TRAF6 + TRAF3IP2.
- The complex of TRAF6 + TRAF3IP2 indirectly activates NFKB1/RELA and FOS group.
- FOS group induces expression of IL1B and IFNG.
- NFKB1/RELA induces expression of IL1B and IFNG.
- IL17B activates IL17RB.
- IL17RB activates the complex of TRAF6 + TRAF3IP2.
- The complex of TRAF6 + TRAF3IP2 indirectly activates NFKB1/RELA and FOS group.

Genes:
- MMP1 (118898730): interstitial collagenase [K01388; EC 3.4.24.7]
- 118899355: stromelysin-1-like [K01394; EC 3.4.24.17]
- MMP9 (118881213): matrix metalloproteinase-9 [K01403; EC 3.4.24.35]
- CASP3 (118887867): caspase-3 [K02187; EC 3.4.22.56]
- 118889206: caspase-3-like isoform X1 [K02187; EC 3.4.22.56]
- FADD (118899681): FAS-associated death domain protein isoform X1 [K02373]
- NFKB1 (118895446): LOW QUALITY PROTEIN: nuclear factor NF-kappa-B p105 subunit [K02580]
- GSK3B (118894954): glycogen synthase kinase-3 beta isoform X1 [K03083; EC 2.7.11.26]
- TNF (118903810): tumor necrosis factor [K03156]
- TRADD (118885950): tumor necrosis factor receptor type 1-associated DEATH domain protein isoform X1 [K03171]
- TRAF2 (118896967): TNF receptor-associated factor 2 isoform X1 [K03173; EC 2.3.2.27]
- TRAF3 (118890316): LOW QUALITY PROTEIN: TNF receptor-associated factor 3 [K03174]
- TRAF6 (118899213): TNF receptor-associated factor 6 isoform X1 [K03175; EC 2.3.2.27]
- ANAPC5 (118880174): anaphase-promoting complex subunit 5 isoform X1 [K03352]
- HSP90AA1 (118890290): heat shock protein HSP 90-alpha [K04079]
- HSP90AB1 (118903310): heat shock protein HSP 90-beta isoform X1 [K04079]
- MAPK3 (118880663): mitogen-activated protein kinase 3 isoform X1 [K04371; EC 2.7.11.24]
- MAPK1 (118906690): mitogen-activated protein kinase 1 [K04371; EC 2.7.11.24]
- FOS (118890999): proto-oncogene protein c-fos [K04379]
- CASP8 (118897732): caspase-8 isoform X1 [K04398; EC 3.4.22.61]
- TAB2 (118905110): TGF-beta-activated kinase 1 and MAP3K7-binding protein 2 [K04404]
- MAP3K7 (118905068): mitogen-activated protein kinase kinase kinase 7 isoform X1 [K04427; EC 2.7.11.25]
- MAPK8 (118883114): mitogen-activated protein kinase 8 isoform X1 [K04440; EC 2.7.11.24]
- MAPK9 (118893249): LOW QUALITY PROTEIN: mitogen-activated protein kinase 9 [K04440; EC 2.7.11.24]
- MAPK10 (118896118): mitogen-activated protein kinase 10 isoform X1 [K04440; EC 2.7.11.24]
- MAPK11 (118901762): mitogen-activated protein kinase 11 isoform X1 [K04441; EC 2.7.11.24]
- MAPK12 (118901763): mitogen-activated protein kinase 12 isoform X1 [K04441; EC 2.7.11.24]
- MAPK13 (118904356): mitogen-activated protein kinase 13 isoform X1 [K04441; EC 2.7.11.24]
- MAPK14 (118904357): mitogen-activated protein kinase 14 isoform X1 [K04441; EC 2.7.11.24]
- JUN (118901549): transcription factor AP-1 [K04448]
- JUND (118893017): transcription factor jun-D [K04449]
- MAPK7 (118886442): mitogen-activated protein kinase 7 isoform X1 [K04464; EC 2.7.11.24]
- CHUK (118883002): inhibitor of nuclear factor kappa-B kinase subunit alpha isoform X1 [K04467; EC 2.7.11.10]
- FOSL1 (118899194): fos-like antigen 1 [K04502]
- IL1B (118906007): interleukin-1 beta [K04519]
- IFNG (118902104): interferon gamma [K04687]
- NFKBIA (118891010): NF-kappa-B inhibitor alpha [K04734]
- RELA (118899660): transcription factor p65 isoform X1 [K04735]
- IL17RA (118901685): interleukin-17 receptor A [K05164]
- IL17RB (118903387): interleukin 17 receptor B [K05165]
- IL17RC (118903575): LOW QUALITY PROTEIN: interleukin-17 receptor C [K05166]
- IL17RE (118904299): interleukin 17 receptor E [K05168]
- IL6 (118900814): interleukin-6 [K05405]
- TBK1 (118902324): serine/threonine-protein kinase TBK1 [K05410; EC 2.7.11.10]
- CSF3 (118886942): granulocyte colony-stimulating factor [K05423]
- CSF2 (118892884): granulocyte-macrophage colony-stimulating factor [K05427]
- IL5 (118892119): interleukin 5 [K05428]
- IL4 (118892463): interleukin 4 [K05430]
- IL13 (118892465): interleukin 13 [K05435]
- IL17A (118904104): interleukin-17A [K05489]
- IL17B (118893099): interleukin 17B [K05490]
- IL17C (118885684): interleukin 17C [K05491]
- IL17D (118884351): interleukin 17D [K05492]
- IL17F (118903560): interleukin 17F [K05494]
- 118895157: growth-regulated protein homolog alpha-like [K05505]
- 118895677: growth-regulated protein homolog alpha-like [K05505]
- 118895684: growth-regulated protein homolog alpha-like [K05505]
- 118895221: C-X-C motif chemokine 5/6 [K05506]
- MAPK4 (118880327): mitogen-activated protein kinase 4 [K06855; EC 2.7.11.24]
- 118881456: LOW QUALITY PROTEIN: mitogen-activated protein kinase 6-like [K06855; EC 2.7.11.24]
- MAPK6 (118886541): mitogen-activated protein kinase 6 [K06855; EC 2.7.11.24]
- 118906220: LOW QUALITY PROTEIN: mitogen-activated protein kinase 6-like [K06855; EC 2.7.11.24]
- IKBKB (118887797): inhibitor of nuclear factor kappa-B kinase subunit beta isoform X1 [K07209; EC 2.7.11.10]
- IKBKG (118889045): NF-kappa-B essential modulator isoform X1 [K07210]
- IKBKE (118893413): inhibitor of nuclear factor kappa-B kinase subunit epsilon isoform X1 [K07211; EC 2.7.11.10]
- MMP13 (118899400): matrix metalloproteinase-13 (collagenase 3) [K07994; EC 3.4.24.-]
- FOSB (118885800): protein FosB [K09029]
- HSP90B1 (118901769): heat shock protein 90kDa beta [K09487]
- TRAF4 (118886607): TNF receptor-associated factor 4 [K09848]
- TRAF5 (118879828): TNF receptor-associated factor 5 isoform X1 [K09849]
- CXCL8 (118895640): interleukin-8 [K10030]
- CEBPB (118881094): CCAAT/enhancer binding protein (C/EBP), beta [K10048]
- USP25 (118894908): ubiquitin carboxyl-terminal hydrolase 25 isoform X1 [K11849; EC 3.4.19.12]
- TNFAIP3 (118905339): tumor necrosis factor alpha-induced protein 3 [K11859; EC 3.4.19.12]
- PTGS2 (118884708): LOW QUALITY PROTEIN: prostaglandin G/H synthase 2 [K11987; EC 1.14.99.1]
- CXCL10 (118895773): C-X-C motif chemokine 10 [K12671]
- TAB3 (118888478): TGF-beta-activated kinase 1 and MAP3K7-binding protein 3 [K12793]
- SRSF1 (118886218): serine/arginine-rich splicing factor 1 [K12890]
- ELAVL1 (118892333): ELAV-like protein 1 [K13088]
- MUC5B (118899629): mucin-5 [K13908]
- MUC5AC (118899630): mucin-5 [K13908]
- 118887527: C-C motif chemokine 2 [K14624]
- CCL20 (118898409): C-C motif chemokine 20 [K14625]
- 118886916: C-C motif chemokine 11 [K16597]
- MAPK15 (118883843): LOW QUALITY PROTEIN: mitogen-activated protein kinase 15 [K19603; EC 2.7.11.24]
- CCL17 (118885890): C-C motif chemokine 17 [K21083]
- TRAF3IP2 (118905073): adaptor protein CIKS [K21124]
- 118886876: protein S100-A7-like [K21126]
- S100A8 (118901333): protein S100-A8 [K21127]
- S100A9 (118886102): protein S100-A9 [K21128]
- LCN2 (118896315): lipocalin 2 [K21129]
